Galactose metabolism in unclassified Clostridiales 4 (metagenomic species pangenome msp_0526)
Subsystem of Gut microbiome atlas model msp_0526, a genome-scale metabolic model of unclassified Clostridiales 4 (metagenomic species pangenome msp_0526). It holds 16 reactions.
The model file names no subsystems; reactions are grouped by the subsystem or pathway that their identifiers have in BiGG, VMH, KEGG or MetaCyc, so a group may be only a fragment of its pathway.

1. UDPglucose 4-epimerase (rxn00214), EC 5.1.3.2
   UDP-glucose <=> UDP-galactose  (cytosol)

2. UDP-D-galactopyranose furanomutase (rxn00358), EC 5.4.99.9
   UDP-galactose <=> UDP-D-galacto-1,4-furanose  (cytosol)

3. Galactosylglycerol galactohydrolase (rxn00819), EC 3.2.1.22
   H2O + Galactosylglycerol => Glycerol + Galactose  (cytosol)

4. ATP:D-galactose 1-phosphotransferase (rxn00808), EC 2.7.1.6
   ATP + Galactose => ADP + D-Galactose 1-phosphate  (cytosol)

5. 1-alpha-D-Galactosyl-myo-inositol galactohydrolase (rxn00890), EC 3.2.1.22
   H2O + Galactinol => Galactose + L-Inositol  (cytosol)

6. Epimelibiose galactohydrolase (rxn00977), EC 3.2.1.22
   H2O + Epimelibiose => Galactose + D-Mannose  (cytosol)

7. Melibiitol galactohydrolase (rxn02093), EC 3.2.1.22
   H2O + Melibiitol => Galactose + Sorbitol  (cytosol)

8. ATP:D-tagatose-6-phosphate 1-phosphotransferase (rxn02314), EC 2.7.1.11, 2.7.1.144, 2.7.1.145, 2.7.1.56
   ATP + D-Tagatose 6-phosphate => ADP + D-Tagatose 1,6-biphosphate  (cytosol)

9. ITP:D-Tagatose 6-phosphate 1-phosphotransferase (rxn02317), EC 2.7.1.11
   ITP + D-Tagatose 6-phosphate <=> IDP + D-Tagatose 1,6-biphosphate  (cytosol)

10. CTP:D-Tagatose 6-phosphate 1-phosphotransferase (rxn02315), EC 2.7.1.11
   CTP + D-Tagatose 6-phosphate => CDP + D-Tagatose 1,6-biphosphate  (cytosol)

11. UTP:D-Tagatose 6-phosphate 1-phosphotransferase (rxn02316), EC 2.7.1.11
   UTP + D-Tagatose 6-phosphate => UDP + D-Tagatose 1,6-biphosphate  (cytosol)

12. a-galactosidase (stachyose) (rxn02596), EC 3.2.1.22
   H2O + Stachyose => Galactose + Melitose  (cytosol)

13. Raffinose galactohydrolase (rxn00818), EC 3.2.1.22
   H2O + Melitose => Sucrose + Galactose  (cytosol)

14. alpha-D-Glucoside glucohydrolase (rxn00575), EC 3.2.1.20, 3.2.1.26, 3.2.1.48
   H2O + Sucrose => D-Glucose + D-Fructose  (cytosol)

15. rxn03838, EC 3.2.1.22
   H2O + Manninotriose => Galactose + Melibiose  (cytosol)

16. alpha-D-Glucoside glucohydrolase (rxn00817), EC 3.2.1.20, 3.2.1.22
   H2O + Melibiose => D-Glucose + Galactose  (cytosol)